Lipid IV(A) biosynthesis in Cicer arietinum

Class: Glycolipid biosynthesis. Proteins placed by automatic annotation (unreviewed entries).

Sub-pathway: lipid IV(A) from (3R)-3-hydroxytetradecanoyl-[acyl-carrier-protein] and UDP-N-acetyl-alpha-D-glucosamine
Step 2 of 6: UDP-3-O-acyl-N-acetylglucosamine deacetylase (EC 3.5.1.108). Genes: LOC101513273 (A0A1S2Y2E3)
  a UDP-3-O-[(3R)-3-hydroxyacyl]-N-acetyl-alpha-D-glucosamine + H2O = a UDP-3-O-[(3R)-3-hydroxyacyl]-alpha-D-glucosamine + acetate [RHEA:67816]

Not placed at a step:
Other members. Genes: LOC101492094 (A0A1S2Y6C6)
